Organism: Pseudaestuariivita atlantica. Proteins placed by automatic annotation (unreviewed entries).

Sub-pathway: S-adenosyl-L-methionine from L-methionine
Step 1 of 1: methionine adenosyltransferase (EC 2.5.1.6). Genes: metK (ATO11_08050, A0A0L1JR06)
  L-methionine + ATP + H2O = S-adenosyl-L-methionine + phosphate + diphosphate [RHEA:21080]

Pathway: S-adenosyl-L-methionine biosynthesis (amino-acid biosynthesis) in Pseudaestuariivita atlantica.
